Cell cycle organisation > cytokinesis > phragmoplast microtubule organization > phragmoplast integrity regulator (Kinesin-12)
Calamus simplicifolius, MapMan bin assignment (PLAZA 5.0)

Identifier: 13.4.3.7
Parent bin: Cell cycle organisation > cytokinesis > phragmoplast microtubule organization

Genes assigned to this bin (3):
- CALSI_Maker00023959
- CALSI_Maker00034279
- CALSI_Maker00002426
